# Cellular respiration

Organism: Chenopodium quinoa
Source: MapMan bin assignment (MapMan store resource 546)

Cellular respiration > glycolysis (48):
aur62000858-ra, aur62001709-ra, aur62001780-ra, aur62002351-ra, aur62004752-ra, aur62005117-ra, aur62005566-ra, aur62009218-ra, aur62009298-ra, aur62009568-ra, aur62010935-ra, aur62012092-ra, aur62012469-ra, aur62012719-ra, aur62012760-ra, aur62014938-ra, aur62017160-ra, aur62017761-ra, aur62021361-ra, aur62021447-ra, aur62021897-ra, aur62021937-ra, aur62022238-ra, aur62023835-ra, aur62024167-ra,
aur62025870-ra, aur62029203-ra, aur62029205-ra, aur62029841-ra, aur62031595-ra, aur62031661-ra, aur62031952-ra, aur62032547-ra, aur62032889-ra, aur62033274-ra, aur62033562-ra, aur62035185-ra, aur62035644-ra, aur62036303-ra, aur62037642-ra, aur62038413-ra, aur62039374-ra, aur62040217-ra, aur62041432-ra, aur62041712-ra, aur62043319-ra, aur62043389-ra, aur62043467-ra

Cellular respiration > pyruvate oxidation (11):
aur62002558-ra, aur62002588-ra, aur62005688-ra, aur62026324-ra, aur62026523-ra, aur62029539-ra, aur62029978-ra, aur62030011-ra, aur62034803-ra, aur62037785-ra, aur62042228-ra

Cellular respiration > tricarboxylic acid cycle (66):
aur62000179-ra, aur62000825-ra, aur62001577-ra, aur62002018-ra, aur62002588-ra, aur62003361-ra, aur62003546-ra, aur62003783-ra, aur62004044-ra, aur62004314-ra, aur62005148-ra, aur62007559-ra, aur62008276-ra, aur62008718-ra, aur62010038-ra, aur62011331-ra, aur62011335-ra, aur62011552-ra, aur62012728-ra, aur62012872-ra, aur62012933-ra, aur62013031-ra, aur62013799-ra, aur62016372-ra, aur62016726-ra,
aur62016730-ra, aur62017640-ra, aur62017711-ra, aur62017860-ra, aur62019540-ra, aur62019554-ra, aur62020205-ra, aur62021926-ra, aur62023359-ra, aur62023443-ra, aur62025071-ra, aur62025515-ra, aur62026967-ra, aur62026969-ra, aur62027131-ra, aur62029083-ra, aur62029475-ra, aur62030011-ra, aur62031035-ra, aur62032207-ra, aur62032970-ra, aur62033330-ra, aur62036097-ra, aur62037146-ra, aur62037855-ra,
aur62037877-ra, aur62038380-ra, aur62039829-ra, aur62039880-ra, aur62040466-ra, aur62040946-ra, aur62041095-ra, aur62041365-ra, aur62041368-ra, aur62043372-ra, aur62043379-ra, aur62043702-ra, aur62043820-ra, aur62043864-ra, aur62044237-ra, aur62044244-ra

Cellular respiration > oxidative phosphorylation (232):
aur62037745-ra, aur62007187-ra, aur62015428-ra, aur62031724-ra, aur62028527-ra, aur62003480-ra, aur62018340-ra, aur62028403-ra, aur62018816-ra, aur62015492-ra, aur62030892-ra, aur62011572-ra, aur62042907-ra, aur62038597-ra, aur62000551-ra, aur62016737-ra, aur62042328-ra, aur62007591-ra, yp_009561109.1, aur62042809-ra, aur62027048-ra, aur62019318-ra, aur62024379-ra, aur62035332-ra, aur62032611-ra,
aur62003964-ra, aur62029587-ra, aur62018959-ra, yp_009561114.1, aur62010366-ra, aur62023372-ra, aur62003145-ra, aur62014743-ra, aur62001067-ra, aur62008805-ra, aur62031965-ra, aur62020075-ra, aur62025859-ra, aur62029861-ra, aur62027312-ra, aur62036825-ra, aur62037753-ra, aur62037418-ra, aur62000754-ra, aur62009749-ra, aur62012065-ra, aur62011575-ra, aur62014124-ra, aur62016830-ra, aur62040995-ra,
aur62027419-ra, aur62027358-ra, aur62031644-ra, aur62009382-ra, aur62004080-ra, aur62027167-ra, aur62030812-ra, aur62017789-ra, aur62017059-ra, aur62001629-ra, aur62022250-ra, yp_009561112.1, aur62023535-ra, aur62033275-ra, aur62025806-ra, aur62023472-ra, aur62019837-ra, aur62000138-ra, aur62042354-ra, yp_009561119.1, aur62004079-ra, aur62042333-ra, aur62034294-ra, aur62035264-ra, aur62017658-ra,
aur62004481-ra, yp_009561115.1, aur62014920-ra, aur62017400-ra, aur62002019-ra, aur62007498-ra, aur62004311-ra, yp_009561110.1, aur62016412-ra, aur62038616-ra, aur62003295-ra, yp_009561113.1, aur62038879-ra, aur62016896-ra, aur62043167-ra, aur62036196-ra, aur62008267-ra, aur62034347-ra, aur62021363-ra, aur62028171-ra, aur62029604-ra, aur62030327-ra, aur62031027-ra, aur62019420-ra, yp_009561116.1,
aur62014717-ra, aur62025977-ra, aur62042225-ra, aur62016392-ra, yp_009561104.1, aur62002207-ra, aur62006750-ra, aur62030679-ra, aur62032483-ra, aur62022763-ra, yp_009561102.1, aur62030891-ra, aur62022170-ra, aur62031745-ra, aur62018194-ra, yp_009561099.1, aur62039719-ra, aur62040659-ra, aur62002057-ra, yp_009561123.1, aur62018251-ra, aur62037782-ra, aur62023515-ra, aur62016156-ra, aur62038617-ra,
aur62023375-ra, aur62032766-ra, yp_009561128.1, yp_009561121.1, aur62008524-ra, aur62018793-ra, aur62042115-ra, aur62044703-ra, aur62002062-ra, aur62013571-ra, aur62027805-ra, yp_009561117.1, yp_009561101.1, aur62030482-ra, aur62015196-ra, aur62040136-ra, aur62013127-ra, aur62032260-ra, aur62010388-ra, aur62022056-ra, aur62010133-ra, aur62009167-ra, aur62028015-ra, aur62031127-ra, aur62024144-ra,
aur62004226-ra, aur62018789-ra, aur62002760-ra, aur62026718-ra, aur62029880-ra, aur62035909-ra, aur62039759-ra, aur62011576-ra, aur62007592-ra, aur62024326-ra, aur62024869-ra, aur62001019-ra, aur62028648-ra, aur62004508-ra, yp_009561125.1, aur62007208-ra, aur62025434-ra, aur62035137-ra, aur62017433-ra, aur62013622-ra, aur62028176-ra, aur62001706-ra, aur62013784-ra, aur62038652-ra, aur62027049-ra,
yp_009561100.1, aur62041355-ra, aur62007935-ra, aur62037409-ra, aur62038681-ra, aur62010500-ra, yp_009561108.1, aur62010838-ra, yp_009561107.1, aur62000394-ra, aur62036338-ra, aur62022470-ra, aur62033936-ra, aur62032630-ra, aur62034033-ra, aur62023988-ra, aur62016504-ra, aur62010135-ra, aur62020709-ra, aur62003118-ra, aur62011323-ra, aur62006451-ra, aur62001203-ra, aur62007420-ra, aur62030697-ra,
aur62030692-ra, aur62017316-ra, aur62020430-ra, aur62043788-ra, aur62044702-ra, aur62042085-ra, aur62005586-ra, aur62042330-ra, aur62007965-ra, aur62037821-ra, aur62022358-ra, aur62031876-ra, aur62011945-ra, aur62036301-ra, aur62004935-ra, aur62021565-ra, aur62006903-ra, aur62025834-ra, aur62023991-ra, aur62031980-ra, aur62003782-ra, yp_009561118.1, aur62013781-ra, aur62038855-ra, aur62016389-ra,
aur62034850-ra, aur62006180-ra, aur62001381-ra, aur62042233-ra, aur62020150-ra, aur62031793-ra, aur62036269-ra

Identifier: 2
Child terms with annotated genes: Cellular respiration > glycolysis (48); Cellular respiration > pyruvate oxidation (11); Cellular respiration > tricarboxylic acid cycle (66); Cellular respiration > oxidative phosphorylation (232)
